Glutathione biosynthesis in Neotoma lepida

Class: Sulfur metabolism. Proteins placed by automatic annotation (unreviewed entries).

Sub-pathway: glutathione from L-cysteine and L-glutamate
Step 1 of 2: glutamate--cysteine ligase (EC 6.3.2.2). Genes: A6R68_03611 (A0A1A6GNI8), A6R68_17685 (A0A1A6HBC8)
  L-cysteine + L-glutamate + ATP = gamma-L-glutamyl-L-cysteine + ADP + phosphate + H(+) [RHEA:13285]
Step 2 of 2: glutathione synthase (EC 6.3.2.3). Genes: A6R68_06081 (A0A1A6GHM9)
  gamma-L-glutamyl-L-cysteine + glycine + ATP = glutathione + ADP + phosphate + H(+) [RHEA:13557]
  gamma-L-glutamyl-(2S)-2-aminobutanoate + glycine + ATP = ophthalmate + ADP + phosphate + H(+) [RHEA:72075]

Not placed at a step:
Other members. Genes: A6R68_07452 (A0A1A6GCR3)
